L-threonine biosynthesis in Lutibacter profundi

Class: Amino-acid biosynthesis. Proteins placed by automatic annotation (unreviewed entries).

Sub-pathway: L-threonine from L-aspartate
Step 1 of 5: aspartate kinase (EC 2.7.2.4). Genes: Lupro_07745 (A0A0X8G6Y1), Lupro_09435 (A0A0X8G7F8)
  L-aspartate + ATP = 4-phospho-L-aspartate + ADP [RHEA:23776]
Step 1 of 5: aspartate kinase (EC 2.7.2.4); homoserine dehydrogenase (EC 1.1.1.3). Genes: Lupro_06380 (A0A0X8G6F7), Lupro_01895 (A0A109RMW5)
  L-aspartate + ATP = 4-phospho-L-aspartate + ADP [RHEA:23776]
  L-homoserine + NAD(+) = L-aspartate 4-semialdehyde + NADH + H(+) [RHEA:15757]
  L-homoserine + NADP(+) = L-aspartate 4-semialdehyde + NADPH + H(+) [RHEA:15761]
Step 2 of 5: aspartate-semialdehyde dehydrogenase (EC 1.2.1.11). Genes: asd (Lupro_08390, A0A0X8G8Y5)
  L-aspartate 4-semialdehyde + phosphate + NADP(+) = 4-phospho-L-aspartate + NADPH + H(+) [RHEA:24284]
Step 4 of 5: homoserine kinase (EC 2.7.1.39). Genes: thrB (Lupro_01890, A0A109RN12)
  L-homoserine + ATP = O-phospho-L-homoserine + ADP + H(+) [RHEA:13985]
Step 5 of 5: threonine synthase (EC 4.2.3.1). Genes: Lupro_01885 (A0A109RQF9)
  O-phospho-L-homoserine + H2O = L-threonine + phosphate [RHEA:10840]
